One subsystem of phaeogem Schizocladia ischiensis, a genome-scale metabolic model of Schizocladia ischiensis: 10 reactions and 33 genes.

1. L-Alanine:2-oxoglutarate aminotransferase
   2-oxoglutarate + L-alanine ⇌ L-glutamate + pyruvate  (cytosol)
   Genes: (S_ischiensis_contig78_19122_1) or (S_ischiensis_contig99_21187_1)

2. L-Aspartate:2-oxoglutarate aminotransferase
   L-aspartate + 2-oxoglutarate ⇌ oxaloacetate + L-glutamate  (cytosol)
   Genes: (S_ischiensis_contig39_11679_1) or (S_ischiensis_contig24_7459_1) or (S_ischiensis_contig1_353_1) or (S_ischiensis_contig1_263_1) or (S_ischiensis_contig73_18684_1) or (S_ischiensis_contig55_15483_1) or (S_ischiensis_contig18_4897_1 and S_ischiensis_contig6_16255_1)

3. L-Aspartate:2-oxoglutarate aminotransferase
   2-oxoglutarate + L-aspartate ⇌ oxaloacetate + L-glutamate  (cytosol)
   Genes: (S_ischiensis_contig24_7459_1) or (S_ischiensis_contig39_11679_1) or (S_ischiensis_contig1_353_1) or (S_ischiensis_contig1_263_1) or (S_ischiensis_contig73_18684_1)

4. L-Alanine:2-oxoglutarate aminotransferase
   2-oxoglutarate + L-alanine ⇌ L-glutamate + pyruvate  (cytosol)
   Genes: (S_ischiensis_contig99_21187_1) or (S_ischiensis_contig78_19122_1)

5. ATP:pyruvate,orthophosphate phosphotransferase
   pyruvate + phosphate + ATP ⇌ H+ + phosphoenolpyruvate + AMP + diphosphate  (cytosol)
   Genes: (S_ischiensis_contig98_21142_1 and S_ischiensis_contig98_21141_1) or (S_ischiensis_contig23_6963_1 and S_ischiensis_contig98_21142_1 and S_ischiensis_contig98_21141_1) or (S_ischiensis_contig23_6964_1)

6. phosphoenolpyruvate carboxylase
   phosphoenolpyruvate + hydrogencarbonate → phosphate + oxaloacetate  (cytosol)
   Genes: (S_ischiensis_contig4_12113_1) or (S_ischiensis_contig14_3374_1)

7. malate dehydrogenase (NADP+)
   (S)-malate + NADP+ ⇌ H+ + NADPH + oxaloacetate  (cytosol)
   Genes: S_ischiensis_contig49_13976_1

8. ATP:oxaloacetate carboxy-lyase (transphosphorylating)
   oxaloacetate + ATP ⇌ CO2 + phosphoenolpyruvate + ADP  (cytosol)
   Genes: S_ischiensis_contig14_3307_1

9. (S)-Malate:NADP+ oxidoreductase(oxaloacetate-decarboxylating)
   (S)-malate + NADP+ → pyruvate + CO2 + NADPH  (cytosol)
   Genes: (S_ischiensis_contig2_5588_1) or (S_ischiensis_contig86_20199_1) or (S_ischiensis_contig13_3106_1) or (S_ischiensis_contig63_17126_1) or (S_ischiensis_contig24_7390_1) or (S_ischiensis_contig52_14966_1)

10. Carbonic acid hydro-lyase
   hydrogencarbonate + H+ ⇌ CO2 + H2O  (cytosol)
   Genes: (S_ischiensis_contig92_20940_1 and S_ischiensis_contig26_8178_1 and S_ischiensis_contig19_4959_1 and S_ischiensis_contig19_5029_1) or (S_ischiensis_contig69_17906_1) or (S_ischiensis_contig15_3777_1) or (S_ischiensis_contig39_11706_1) or (S_ischiensis_contig75_18858_1) or (S_ischiensis_contig20_6058_1) or (S_ischiensis_contig69_17906_1 and S_ischiensis_contig15_3777_1)

Genes: S_ischiensis_contig78_19122_1, S_ischiensis_contig99_21187_1, S_ischiensis_contig39_11679_1, S_ischiensis_contig24_7459_1, S_ischiensis_contig1_353_1, S_ischiensis_contig1_263_1, S_ischiensis_contig73_18684_1, S_ischiensis_contig55_15483_1, S_ischiensis_contig18_4897_1, S_ischiensis_contig6_16255_1, S_ischiensis_contig49_13976_1, S_ischiensis_contig2_5588_1, S_ischiensis_contig86_20199_1, S_ischiensis_contig13_3106_1, S_ischiensis_contig63_17126_1, S_ischiensis_contig24_7390_1, S_ischiensis_contig52_14966_1, S_ischiensis_contig4_12113_1, S_ischiensis_contig14_3374_1, S_ischiensis_contig14_3307_1, S_ischiensis_contig98_21142_1, S_ischiensis_contig98_21141_1, S_ischiensis_contig23_6963_1, S_ischiensis_contig23_6964_1, S_ischiensis_contig92_20940_1, S_ischiensis_contig26_8178_1, S_ischiensis_contig19_4959_1, S_ischiensis_contig19_5029_1, S_ischiensis_contig69_17906_1, S_ischiensis_contig15_3777_1, S_ischiensis_contig39_11706_1, S_ischiensis_contig75_18858_1, S_ischiensis_contig20_6058_1

Subsystem: C4 photosynthetic carbon assimilation cycle, PEPCK type